S-adenosylmethioninamine biosynthesis in Metarhizium album ARSEF 1941

Class: Amine and polyamine biosynthesis. Proteins placed by automatic annotation (unreviewed entries).

Other members. Genes: MAM_03492 (A0A0B2WWD9)
